Clusters of the STRING functional association network
Organism: Halanaerobium congolense
Each line gives the genes, then the name.

SES73946.1, SES73972.1, SES74029.1, SES74061.1, SES74090.1, SES84816.1, SES84841.1, SES84865.1, SES83357.1, SES83380.1, SES83401.1, lgt, SES95657.1, SES95816.1, SES95851.1, SET33860.1, SET33911.1, SET33928.1, SET39418.1, SET39444.1, SET39470.1, SET39502.1, SET39524.1, SET39568.1, SET57791.1, SET57802.1, SET57823.1, SET57840.1, SET57560.1, SET57577.1, SET57599.1, SET57619.1, SET57638.1, SET57651.1, SET57672.1, SET57690.1, SET71339.1, SET71369.1, SET71386.1, SET71404.1, SET71430.1, SET75209.1, SET75230.1, SET75247.1, SET75262.1, SET75278.1, SET75293.1, SET77777.1, SET77796.1, SET77812.1, SET85659.1, SET85674.1, SET85714.1, SET85735.1, SET85550.1, SET85565.1, SET85580.1, SET85631.1, SET85642.1 -> Latent infection - Other responses of Mtb to phagocytosis, and Peptide transport
SES73946.1, SES73972.1, SES74029.1, SES74061.1, SES74090.1, SES84816.1, SES84841.1, SES84865.1, SES83357.1, SES83380.1, SES83401.1, lgt, SES95657.1, SES95816.1, SES95851.1, SET33860.1, SET33911.1, SET33928.1, SET39418.1, SET39444.1, SET39470.1, SET39502.1, SET39524.1, SET39568.1, SET71339.1, SET71369.1, SET71386.1, SET71404.1, SET71430.1, SET75209.1, SET75230.1, SET75247.1, SET75262.1, SET75278.1, SET75293.1, SET77777.1, SET77796.1, SET77812.1, SET85659.1, SET85674.1, SET85714.1, SET85735.1, SET85550.1, SET85565.1, SET85580.1, SET85631.1, SET85642.1 -> Nickel cation transmembrane transporter activity, and Peptide transport
SES73946.1, SES73972.1, SES74029.1, SES74061.1, SES74090.1, SES84816.1, SES84841.1, SES84865.1, SES83357.1, SES83380.1, SES83401.1, lgt, SES95657.1, SES95816.1, SES95851.1, SET33860.1, SET33911.1, SET33928.1, SET39418.1, SET39444.1, SET39470.1, SET39502.1, SET39524.1, SET39568.1, SET71339.1, SET71369.1, SET71386.1, SET71404.1, SET71430.1, SET75209.1, SET75230.1, SET75247.1, SET75262.1, SET75278.1, SET75293.1, SET77777.1, SET77796.1, SET77812.1 -> Nickel cation transmembrane transporter activity, and Bacterial extracellular solute-binding proteins, family 5 Middle
SES73946.1, SES73972.1, SES74029.1, SES74061.1, SES74090.1, SES84816.1, SES84841.1, SES84865.1, SES83357.1, SES83380.1, SES83401.1, SET33860.1, SET33911.1, SET33928.1, SET39418.1, SET39444.1, SET39470.1, SET39502.1, SET39524.1, SET39568.1, SET71339.1, SET71369.1, SET71386.1, SET71404.1, SET71430.1, SET77777.1, SET77796.1, SET77812.1 -> Nickel cation transmembrane transporter activity, and Bacterial extracellular solute-binding proteins, family 5 Middle
SES73946.1, SES73972.1, SES74029.1, SES74061.1, SES74090.1, SES84816.1, SES84841.1, SES84865.1, SES83357.1, SES83380.1, SES83401.1, SET39418.1, SET39444.1, SET39470.1, SET39502.1, SET39524.1, SET39568.1, SET77777.1, SET77796.1, SET77812.1 -> Nickel cation transmembrane transporter activity, and Bacterial extracellular solute-binding proteins, family 5 Middle
SES84816.1, SES84841.1, SES84865.1, SES83357.1, SES83380.1, SES83401.1, SET39418.1, SET39444.1, SET39470.1, SET39502.1, SET39524.1, SET39568.1 -> Mixed, incl. Solute-binding protein family 5, and Oligopeptide/dipeptide ABC transporter, C-terminal
SET39418.1, SET39444.1, SET39470.1, SET39502.1, SET39524.1, SET39568.1 -> Oligopeptide/dipeptide ABC transporter, C-terminal, and Solute-binding protein family 5
SES73946.1, SES73972.1, SES74029.1, SES74061.1, SES74090.1 -> Peptide transport, and N-terminal TM domain of oligopeptide transport permease C
SET71339.1, SET71369.1, SET71386.1, SET71404.1, SET71430.1 -> Peptide transport, and Nickel cation transmembrane transporter activity
SET75209.1, SET75230.1, SET75247.1, SET75262.1, SET75278.1, SET75293.1 -> Mixed, incl. Peptide transport, and Alkyl hydroperoxide reductase activity
SET85659.1, SET85550.1, SET85565.1, SET85580.1, SET85631.1, SET85642.1 -> Mixed, incl. Oligopeptide/dipeptide transporter, C-terminal region, and Winged helix-turn-helix transcription repressor, HrcA DNA-binding
SET57791.1, SET57802.1, SET57823.1, SET57840.1, SET57560.1, SET57577.1, SET57599.1, SET57619.1, SET57638.1, SET57651.1, SET57672.1, SET57690.1 -> Mixed, incl. AhpD-like, and Peptide transport
SET57791.1, SET57802.1, SET57651.1, SET57672.1, SET57690.1 -> Peptide transport, and Oligopeptide transport permease C-like, N-terminal domain
SET71470.1, SET71490.1, SET85480.1, SET85489.1, SET85536.1 -> Peroxiredoxin activity
SET35898.1, SET35922.1, SET35944.1, SET35968.1, SET35986.1 -> Mixed, incl. Cation efflux protein, cytoplasmic domain superfamily, and Pfam phage integrase family
SET67366.1, SET67391.1, SET67415.1, SET67437.1, SET67468.1, SET67494.1 -> Mixed, incl. Protein-exporting ATPase activity, and Patatin-like phospholipase domain
SET39277.1, SET39297.1, polA, mutM, SET39393.1 -> Two-component regulatory system, and Zinc finger, FPG/IleRS-type
SES89959.1, SES89984.1, SES90003.1, SES90031.1, SES90065.1, SES90146.1, SES90176.1, SES90205.1, SES90230.1, SES90339.1, SES90365.1, SES90400.1, SES90429.1, SES90456.1, SES90627.1, SES90655.1, SES90679.1, SES90706.1, SES90730.1, SES90756.1, SES90859.1, SES90885.1, SES90915.1, SES90944.1, SES90975.1, SES90995.1, SES91021.1, SES91047.1, SES89752.1, SES91071.1, SES91121.1, SES91151.1, SES91180.1, SES91217.1, SES91244.1, SES91296.1, SES91369.1, SES89783.1, SES91390.1, SES91417.1, SES91504.1, SES91531.1, SES91601.1, SES91625.1, SES91697.1, SES91724.1, SES91794.1, SES91818.1, SES89809.1, SES91839.1, SES89840.1, SES89880.1, SES89911.1, SES89938.1 -> Mostly uncharacterized, incl. Extracellular region, and Homologous recombination
SES89959.1, SES89984.1, SES90003.1, SES90031.1, SES90065.1, SES90146.1, SES90176.1, SES90205.1, SES90230.1, SES90339.1, SES90365.1, SES90400.1, SES90429.1, SES90456.1, SES90627.1, SES90655.1, SES90679.1, SES90706.1, SES90730.1, SES90756.1, SES90859.1, SES90885.1, SES90915.1, SES90944.1, SES89752.1, SES89783.1, SES89809.1, SES89840.1, SES89880.1, SES89911.1, SES89938.1 -> Mostly uncharacterized, incl. Extracellular region, and Regulation of sporulation
SES90230.1, SES90339.1, SES90365.1, SES90400.1, SES90429.1, SES90456.1, SES90627.1, SES90655.1, SES90679.1, SES90706.1, SES90730.1, SES90756.1, SES90859.1, SES90885.1, SES90915.1, SES90944.1 -> Mostly uncharacterized, incl. Biological process involved in interspecies interaction between organisms, and Transposase activity
SES90679.1, SES90706.1, SES90730.1, SES90756.1, SES90859.1, SES90885.1 -> Mixed, incl. Biological process involved in interspecies interaction between organisms, and Transposase activity
SES90339.1, SES90365.1, SES90400.1, SES90429.1, SES90456.1 -> Uncharacterized
SES89959.1, SES89984.1, SES90003.1, SES90031.1, SES90065.1, SES90146.1, SES90176.1, SES90205.1, SES89880.1, SES89911.1, SES89938.1 -> Mostly uncharacterized, incl. Aminoglycan catabolic process, and Translation initiation factor activity
SES90003.1, SES90031.1, SES90065.1, SES90146.1, SES90176.1, SES90205.1 -> Mostly uncharacterized, incl. Translation initiation factor activity
SES90975.1, SES90995.1, SES91021.1, SES91047.1, SES91071.1, SES91121.1, SES91151.1, SES91180.1, SES91217.1, SES91244.1, SES91296.1, SES91369.1, SES91390.1, SES91417.1, SES91504.1, SES91531.1, SES91601.1, SES91625.1, SES91697.1, SES91724.1 -> Mostly uncharacterized, incl. tRNA 3-end processing, and RecT family
SES91296.1, SES91369.1, SES91390.1, SES91417.1, SES91504.1, SES91531.1, SES91601.1, SES91625.1, SES91697.1, SES91724.1 -> Mixed, incl. tRNA 3-end processing, and RecT family
SES91296.1, SES91369.1, SES91417.1, SES91504.1, SES91531.1 -> Mixed, incl. RecT family, and Homologous recombination
SES90975.1, SES90995.1, SES91021.1, SES91047.1, SES91071.1, SES91121.1, SES91151.1, SES91180.1, SES91217.1, SES91244.1 -> Uncharacterized
SES90975.1, SES90995.1, SES91021.1, SES91047.1, SES91071.1 -> Uncharacterized
SET13649.1, SET20903.1, SET29966.1, SET29992.1, SET30064.1, SET30091.1, SET30142.1, SET30173.1, SET42899.1, SET49869.1, SET54644.1, SET77852.1 -> DDE transposase sub-family, and TIM-barrel domain, IGPS-like
SET29966.1, SET29992.1, SET42899.1, SET49869.1, SET54644.1, SET77852.1 -> DDE transposase sub-family
SET09489.1, SET09517.1, hfq, SET09574.1, miaA, mutL, mutS, miaB, SET09773.1, SET09808.1 -> Mixed, incl. Mismatch repair, and Methylthiotransferase
SET09574.1, miaA, mutL, mutS, miaB -> Mismatch repair, and Methylthiotransferase
nth, nfo, SET09189.1, SET16686.1, SET16707.1, SET16727.1, mutS2, SET73601.1 -> Base excision repair, and ATPase domain of DNA mismatch repair MUTS family
folD, SES65875.1, adk, carA, carB, guaA, SES76320.1, SES73513.1, SES83553.1, SES84769.1, psuG, SES81668.1, purD, purK, purE, SES82614.1, purC, purF, purM, purN, purH, SES93134.1, mtaD, SES90318.1, SET19942.1, SET19970.1, guaB, upp, carB-2, deoD, SET36517.1, SET36953.1, pyrD, pyrE, pyrR, SET38266.1, pyrB, pyrC, pyrF, SET38485.1, SET42386.1, purA, purD-2, SET51236.1, apt, SET52867.1, SET64449.1, SET63667.1, SET79271.1, fhs -> Ribonucleoside monophosphate biosynthetic process, and Pyrimidine metabolism
folD, SES65875.1, carA, carB, purD, purK, purE, SES82614.1, purC, purF, purM, purN, purH, carB-2, SET36517.1, pyrD, pyrE, pyrR, SET38266.1, pyrB, pyrC, pyrF, SET38485.1, SET42386.1, purA, purD-2, SET52867.1, SET63667.1, fhs -> Ribonucleoside monophosphate biosynthetic process, and Tetrahydrofolate interconversion
folD, SES65875.1, purD, purK, purE, SES82614.1, purC, purF, purM, purN, purH, SET42386.1, purA, purD-2, SET52867.1, SET63667.1, fhs -> Purine biosynthesis, and Tetrahydrofolate interconversion
purD, purK, purE, SES82614.1, purC, purF, purM, purN, purH, purD-2, SET63667.1 -> De novo IMP biosynthetic process
purD, purF, purM, purN, purH, SET63667.1 -> Purine biosynthesis
carA, carB, carB-2, SET36517.1, pyrD, pyrE, pyrR, SET38266.1, pyrB, pyrC, pyrF, SET38485.1 -> De novo UMP biosynthetic process, and Permease family
